Gut microbiome atlas model msp_1478: Aminoacyl-tRNA biosynthesis
Organism: unclassified Lachnospiraceae (metagenomic species pangenome msp_1478)
13 reactions.
The model file names no subsystems; reactions are grouped by the subsystem or pathway that their identifiers have in BiGG, VMH, KEGG or MetaCyc, so a group may be only a fragment of its pathway.

reaction | equation | compartment | EC | gene rule | PMID
L-Asparagine:tRNA(Asn) ligase (AMP-forming) | ATP + H+ + L-Asparagine + tRNA(Asn) -> PPi + AMP + Asn-tRNA(Asn) | cytosol | 6.1.1.22 | - | -
L-Glutamine:tRNA(Gln) ligase (AMP-forming) | ATP + L-Glutamine + H+ + tRNA(Gln) -> PPi + AMP + Gln-tRNA(Gln) | cytosol | 6.1.1.18 | - | -
Glycine:tRNA(Gly) ligase (AMP-forming) | ATP + Glycine + H+ + tRNA(Gly) -> PPi + AMP + Glycyl-tRNA(Gly) | cytosol | 6.1.1.14 | - | -
L-Histidine:tRNA(His) ligase (AMP-forming) | ATP + H+ + L-Histidine + tRNA(His) -> PPi + AMP + L-Histidyl-tRNA(His) | cytosol | 6.1.1.21 | - | -
L-Isoleucine:tRNA(Ile) ligase (AMP-forming) | ATP + H+ + L-Isoleucine + tRNA(Ile) -> PPi + AMP + L-Isoleucyl-tRNA(Ile) | cytosol | 6.1.1.5 | - | -
L-Leucine:tRNA(Leu) ligase (AMP-forming) | ATP + H+ + L-Leucine + tRNA(Leu) -> PPi + AMP + L-Leucyl-tRNA | cytosol | 6.1.1.4 | - | -
L-Methionine:tRNAMet ligase (AMP-forming) | ATP + L-Methionine + H+ + tRNA(Met) -> PPi + AMP + L-Methionyl-tRNA | cytosol | 6.1.1.10 | - | -
L-Phenylalanine:tRNA(Ala) ligase (AMP-forming) | ATP + L-Phenylalanine + H+ + tRNA(Phe) -> PPi + AMP + L-Phenylalanyl-tRNA(Phe) | cytosol | 6.1.1.20 | - | -
L-Proline:tRNA(Pro) ligase (AMP-forming) | ATP + H+ + L-Proline + tRNA(Pro) -> PPi + AMP + L-Prolyl-tRNA(Pro) | cytosol | 6.1.1.15 | - | -
L-Serine:tRNA(Ser) ligase (AMP-forming) | ATP + L-Serine + tRNA(Ser) -> PPi + AMP + L-Seryl-tRNA(Ser) | cytosol | 6.1.1.11 | - | -
L-Threonine:tRNA(Thr) ligase (AMP-forming) | ATP + L-Threonine + tRNA(Thr) -> PPi + AMP + L-Threonyl-tRNA(Thr) | cytosol | 6.1.1.3 | - | -
L-Valine:tRNAVal ligase (AMP-forming) | ATP + H+ + L-Valine + tRNA(Val) -> PPi + AMP + L-Valyl-tRNA(Val) | cytosol | 6.1.1.9 | - | -
L-Aspartate:tRNA(Asp) ligase (AMP-forming) | ATP + L-Aspartate + H+ + tRNA(Asp) -> PPi + AMP + L-Aspartyl-tRNA(Asp) | cytosol | 6.1.1.12, 6.1.1.23 | - | -